Aromatic amino acid biosynthesis in Crinalium epipsammum PCC 9333

Genome GCF_000317495.1 (Cyanobacteriota); 18 of 23 orthologous groups present.

- AroG1, 3-deoxy-D-arabino-heptulosonate 7-phosphate (DAHP) synthase (COG0722; EC 2.5.1.54): CRI9333_RS00480 (WP_015201242.1, 348 aa)
- AroB, 3-dehydroquinate synthetase (COG0337; EC 4.2.3.4): CRI9333_RS05055 (WP_015202086.1, 366 aa), CRI9333_RS11610 (WP_015203360.1, 414 aa)
- AroQ, 3-dehydroquinate dehydratase (COG0757; EC 4.2.1.10): CRI9333_RS00650 (WP_015201276.1, 155 aa)
- AroE, Shikimate 5-dehydrogenase (COG0169; EC 1.1.1.25): CRI9333_RS22920 (WP_015205544.1, 291 aa)
- AroK, Shikimate kinase (COG0703; EC 2.7.1.71): CRI9333_RS13865 (WP_015203789.1, 184 aa)
- AroA, 5-enolpyruvylshikimate-3-phosphate synthase (COG0128; EC 2.5.1.19): CRI9333_RS19220 (WP_015204837.1, 449 aa)
- AroC, Chorismate synthase (COG0082; EC 4.2.3.5): CRI9333_RS09340 (WP_015202917.1, 364 aa)
- PheA, Chorismate mutase (COG1605; EC 5.4.99.5): CRI9333_RS02190 (WP_015201559.1, 100 aa)
- AroH, Chorismate mutase AroH (COG4401; EC 5.4.99.5): CRI9333_RS12580 (WP_015203550.1, 138 aa)
- PheA2, Prephenate dehydratase (COG0077; EC 4.2.1.51): CRI9333_RS14805 (WP_015203972.1, 281 aa)
- TyrA, Prephenate dehydrogenase (COG0287; EC 1.3.1.12): CRI9333_RS08620 (WP_015202778.1, 282 aa)
- TrpE, Anthranilate/para-aminobenzoate synthases component I (COG0147): CRI9333_RS08885 (WP_015202829.1, 526 aa), CRI9333_RS18415 (WP_015204680.1, 483 aa)
- PabA, Anthranilate/para-aminobenzoate synthase component II (glutamine amidotransferase) (COG0512): CRI9333_RS16790 (WP_015204366.1, 202 aa)
- TrpD, Anthranilate phosphoribosyltransferase glycosyltransferase domain (COG0547; EC 2.4.2.18): CRI9333_RS09040 (WP_015202859.1, 364 aa), CRI9333_RS14520 (WP_015203915.1, 353 aa)
- TrpF, Phosphoribosylanthranilate isomerase (COG0135; EC 5.3.1.24): CRI9333_RS21605 (WP_015205286.1, 211 aa)
- TrpC, Indole-3-glycerol phosphate synthase (COG0134; EC 4.1.1.48): CRI9333_RS17465 (WP_015204502.1, 295 aa)
- TrpA, Tryptophan synthase alpha chain (COG0159; EC 4.2.1.20): CRI9333_RS17125 (WP_015204435.1, 266 aa)
- TrpB, Tryptophan synthase beta chain (COG0133; EC 4.2.1.20): CRI9333_RS07105 (WP_015202486.1, 416 aa)
Not found in this genome: AroGA (COG2876), AroG2 (COG3200), AroD (COG0710), AroK2 (COG1685), TrpB2 (COG1350)
